MapMan bin: RNA processing > RNA surveillance > exosome complex > associated co-factor activities > regulatory cofactor (RST1)
Species: Marchantia polymorpha
Database: MapMan bin assignment (PLAZA 5.0)
Identifier: 16.4.1.2.7
Parent bin: RNA processing > RNA surveillance > exosome complex > associated co-factor activities

Genes assigned to this bin (1):
- Mapoly0001s0420
